One subsystem of AGORA2 Clostridium polysaccharolyticum DSM 1801, a genome-scale metabolic model of Clostridium polysaccharolyticum DSM 1801, version 2.01: 15 reactions and 15 genes.

reaction | equation | compartment | EC | gene rule | PMID
2-dehydro-3-deoxy-D-gluconate-6-phosphate | 2-Dehydro-3-deoxy-D-gluconate 6-phosphate ⇌ Glyceraldehyde 3-phosphate + Pyruvate | cytosol | 4.1.2.14 | BMY85_RS09390 and BMY85_RS09390 | -
2-Deoxy-D-ribose-5-phosphate acetaldehyde-lyase | 2-deoxy-D-ribose 5-phosphate(2-) ⇌ Acetaldehyde + Glyceraldehyde 3-phosphate | cytosol | 4.1.2.4 | BMY85_RS06975 | -
Transaldolase | Glyceraldehyde 3-phosphate + Sedoheptulose 7-phosphate ⇌ D-Erythrose 4-phosphate + D-Fructose 6-phosphate | cytosol | 2.2.1.2 | BMY85_RS09860 | -
Sedoheptulose 1,7-bisphosphate D-glyceraldehyde-3-phosphate-lyase | Sedoheptulose 1,7-bisphosphate ⇌ Dihydroxyacetone phosphate + D-Erythrose 4-phosphate | cytosol | 4.1.2.13 | BMY85_RS10675 | -
Transketolase | D-Erythrose 4-phosphate + D-xylulose 5-phosphate(2-) ⇌ D-Fructose 6-phosphate + Glyceraldehyde 3-phosphate | cytosol | 2.2.1.1 | BMY85_RS09455 | -
Transketolase | alpha-D-Ribose 5-phosphate + D-xylulose 5-phosphate(2-) ⇌ Glyceraldehyde 3-phosphate + Sedoheptulose 7-phosphate | cytosol | 2.2.1.1 | BMY85_RS09455 | -
ATPSedoheptulose 7-phosphate 1-phosphotransferase | ATP + Sedoheptulose 7-phosphate → ADP + H+ + Sedoheptulose 1,7-bisphosphate | cytosol | 2.7.1.11 | BMY85_RS02480 or BMY85_RS07475 or BMY85_RS09630 | -
Phosphopentomutase | alpha-D-Ribose 1-phosphate ⇌ alpha-D-Ribose 5-phosphate | cytosol | 5.4.2.-, 5.4.2.2, 5.4.2.7 | BMY85_RS06945 | -
Phosphoribosylpyrophosphate Synthetase | ATP + alpha-D-Ribose 5-phosphate ⇌ AMP + H+ + 5-Phospho-alpha-D-ribose 1-diphosphate | cytosol | 2.7.6.1 | BMY85_RS13735 or BMY85_RS14235 | -
Ribose-5-Phosphate Isomerase | alpha-D-Ribose 5-phosphate ⇌ D-ribulose 5-phosphate(2-) | cytosol | 5.3.1.6 | BMY85_RS06855 | -
Ribulose 5-Phosphate 3-Epimerase | D-ribulose 5-phosphate(2-) ⇌ D-xylulose 5-phosphate(2-) | cytosol | 5.1.3.1 | BMY85_RS00220 | -
D-Ribulokinase | ATP + D-ribulose → ADP + H+ + D-ribulose 5-phosphate(2-) | cytosol | 2.7.1.47 | BMY85_RS14315 | -
L-ribulokinase (L-ribulose) | ATP + L-Ribulose → ADP + H+ + L-Ribulose 5-phosphate | cytosol | 2.7.1.16 | BMY85_RS14315 | -
Xylulokinase | ATP + D-xylulose → ADP + H+ + D-xylulose 5-phosphate(2-) | cytosol | 2.7.1.17 | BMY85_RS12205 | -
2-Deoxy-D-Ribose 1-Phosphate 1, 5-Phosphomutase Ec:5.4.2.7 | 2-Deoxy-D-ribose 1-phosphate ⇌ 2-deoxy-D-ribose 5-phosphate(2-) | cytosol | 5.4.2.7 | BMY85_RS06945 | -

Subsystem: Pentose phosphate pathway